L-tryptophan degradation via kynurenine pathway in Orlajensenia leifsoniae

Class: Amino-acid degradation. Proteins placed by automatic annotation (unreviewed entries).

Sub-pathway: L-kynurenine from L-tryptophan
Step 1 of 2: tryptophan 2,3-dioxygenase (EC 1.13.11.11). Genes: kynA (E4M00_14525, A0A4Y9QS13)
  L-tryptophan + O2 = N-formyl-L-kynurenine [RHEA:24536]
